Organism: Rattus norvegicus (translated from human by orthology)
Evidence: text mining, prediction, high-throughput screens or automatic expansion of pathway diagrams; not curated as such by hand

Text-mined or predicted regulation:
- A0A0G2JSI8 regulates transcription of [this gene product] [HTRIdb, ReMap, DoRothEA confidence D; PMID 20610535]
- Transcription factors without a cited paper, each regulates transcription of [this gene product]: A0A0G2JXN7, A0A0G2K7Q3, A0A8I5ZY95, A0A8I6ADX8, A0A8I6AKC1, A0A8I6AMA1, A0A8I6APA0, A6HB98, A6HID6, A6HIJ2, A6HJ62, A6HL66, A6HTZ6, A6I0N3, A6IHA5, A6ILF7, A6IUK8, A6IXY6, A6JCE7, A6JIQ4, A6JX14, A6JXS1, A6K2T4, A6K4S7, A6K7B1, Arid3a, Arnt, Ascl1, Atf3, Atf4, B0BMU5, Batf, Bcl11a, Bcl6, Bhlhe40, Brf2, Cdx2, Cebpb, Cebpd, Clock, Cux1, Ebf1, Elf3, Erg, Etv4, Fli1, Fosl1, Fosl2, Foxk2, Foxm1, Foxo1, Foxp2, Gata1, Gata4, Gata6, Grhl2, Hbp1, Hmbox1, Hnf1b, Hnf4g, Hsf1, Ikzf1, Jun, Jund, Klf1, Klf5, Maf, Mafb, Maff, Mafg, Max, Mbd1, Mbd3, Mef2a, Meis1, Meis2, Mnt, Myod1, Ncoa3, Neurod1, Nfe2, Nfe2l2, Nfic, Nfya, Nme2, Nr1h2, Nr2f1, Nr2f2, Nr2f6, Nr4a1, Nr5a2, Pax5, Pdx1, Pgr, Pknox1, Pou4f2, Prox1, Rara, Rbpj, Rela, Runx2, Runx3, Rxra, Setdb1, Smad1, Snai2, Sox10, Sox13, Sox6, Sox9, Sp1, Spi1, Stat5b, Tcf12, Tcf3, Tcf7l2, Tead4, Terf1, Terf2, Tfap2a, Tp63, Twist1, Usf2, Yy1, Zbtb7a, Zc3h8, Zeb1, Zeb2, Zfp658, Zhx2, Znf750 [ReMap, DoRothEA confidence D]; A0A8I5ZMQ8, A6HC66, Esr1, Fos, Foxa1, Foxp1, Gata2, Hnf4a, Mitf, Tal1, Tfap2c, Tp53 [PAZAR, ReMap, DoRothEA confidence B]; A0A8I5ZW83, Atf7, Esrra, Mxi1, Myc, Znf143 [JASPAR, ReMap, DoRothEA confidence C]; A6IHU9, Gata3 [HOCOMOCO, PAZAR, ReMap, DoRothEA confidence B]; A6KCI3, Atf2, Crem, Klf6, Maz [HOCOMOCO, ReMap, DoRothEA confidence C]; Arid2, Ncoa2, Q6MG87, Zkscan1 [ARACNe-GTEx, ReMap, DoRothEA confidence C]; Creb1 [HOCOMOCO, JASPAR, ReMap, DoRothEA confidence C]; Egr1, Ets1 [PAZAR, DoRothEA confidence D]; Nr3c1 [ENCODE-proximal, ReMap, DoRothEA confidence D]; Zfp263 [HOCOMOCO, JASPAR, PAZAR, ReMap, DoRothEA confidence B]

Target: Msi2
Identifier: A0A8I6AQW7